GMP biosynthesis in Pseudidiomarina halophila

Class: Purine metabolism. Proteins placed by automatic annotation (unreviewed entries).

Sub-pathway: GMP from XMP (L-Gln route)
Step 1 of 1: GMP synthase (glutamine-hydrolyzing) (EC 6.3.5.2). Genes: guaA (CWI69_11510, A0A432XS87)
  XMP + L-glutamine + ATP + H2O = GMP + L-glutamate + AMP + diphosphate + 2 H(+) [RHEA:11680]
